Purine nucleoside salvage in Massilia atriviolacea

Class: Purine metabolism. Proteins placed by automatic annotation (unreviewed entries).

Other members. Genes: xapA (EJB06_13640, A0A430HMG0)
